Pathway: hypermethioninemia pathway
Species: Heterocephalus glaber
Database: Rat Genome Database Pathway Ontology annotations
Description: A condition resulting from alterations in the methionine cycle/metabolism.
Identifier: PW:0002471
Synonyms: hypermethioninemia disease pathway
Parent terms: is a inborn error of amino acid metabolism pathway
Evidence codes: ISO sequence orthology

Genes annotated directly: ISO from SMPDB (19):
Ahcy Amd1 Cbs Chdh Cth Dnmt1 Il4i1 LOC101723121 Mars1 Mat2a Mat2b Msrb2 Msrb3 Mtap Mtfmt Mthfr Mtr Shmt1 Srm
